One subsystem of Lactobacillus nantensis DSM 16982 (Tjmoutinho/Lactobacillus), a genome-scale metabolic model of Companilactobacillus nantensis: 6 reactions and 4 genes.
The model file names no subsystems; reactions are grouped by the subsystem or pathway that their identifiers have in BiGG, VMH, KEGG or MetaCyc, so a group may be only a fragment of its pathway.

reaction | equation | compartment | EC | gene rule | PMID
chenodeoxycholoyltaurine amidohydrolase | H2O + Taurochenodeoxycholate <-> Taurine + Chenodiol | cytosol | 3.5.1.24, 3.5.1.74 | 1423774_._3_._peg_._1195 or 1423774_._3_._peg_._1244 or 1423774_._3_._peg_._87 | -
Taurocholate amidohydrolase | H2O + Taurocholate <-> Taurine + Cholate | cytosol | 3.5.1.24 | 1423774_._3_._peg_._1195 or 1423774_._3_._peg_._1244 or 1423774_._3_._peg_._87 | -
Glycocholate amidohydrolase | H2O + Glycocholate <-> Glycine + Cholate | cytosol | 3.5.1.24 | 1423774_._3_._peg_._1195 or 1423774_._3_._peg_._1244 or 1423774_._3_._peg_._87 | -
Glycochenodeoxycholate amidohydrolase | H2O + Glycochenodeoxycholate <-> Glycine + Chenodiol | cytosol | 3.5.1.24 | 1423774_._3_._peg_._1195 or 1423774_._3_._peg_._1244 or 1423774_._3_._peg_._87 | -
3alpha,7alpha,12alpha-trihydroxy-5beta-cholanoyl-CoA:propanoyl-CoA C-acyltransferase | Propionyl-CoA + Choloyl-CoA <-> CoA + 3alpha,7alpha,12alpha-Trihydroxy-5beta-24-oxocholestanoyl-CoA | cytosol | 2.3.1.176 | 1423774_._3_._peg_._2486 | -
Propanoyl-CoA:acetyl-CoA C-acyltransferase | Propionyl-CoA + Chenodeoxycholoyl-CoA <-> CoA + 3alpha,7alpha-Dihydroxy-5beta-24-oxocholestanoyl-CoA | cytosol | 2.3.1.176 | 1423774_._3_._peg_._2486 | -

Subsystem: Primary bile acid biosynthesis